Organism: Nocardia wallacei. Proteins placed by automatic annotation (unreviewed entries).

Member: cytochrome-c oxidase (EC 7.1.1.9). Genes: NWFMUON74_19260 (A0A7G1KLF2), ctaD (NWFMUON74_55670, A0A7G1KRD5)
  4 Fe(II)-[cytochrome c] + O2 + 8 H(+)(in) = 4 Fe(III)-[cytochrome c] + 2 H2O + 4 H(+)(out) [RHEA:11436]

Pathway: oxidative phosphorylation (energy metabolism) in Nocardia wallacei.
